A KEGG organism pathway
Organism: Actinoalloteichus fjordicus (Prokaryotes > Bacteria > Actinomycetota > Actinoalloteichus)
Projected from a reference pathway through KEGG orthologs, so not all of it need apply to this organism.

[Reaction sequence 1 (genes listed for only part of it)]
(1) CO2 + D-Ribulose 1,5-bisphosphate => 3-Phospho-D-glycerate. Reaction R00024. No gene is listed for this step.
(2) 3-Phospho-D-glycerate => 3-Phospho-D-glyceroyl phosphate. ATP + 3-Phospho-D-glycerate <=> ADP + 3-Phospho-D-glyceroyl phosphate (R01512, EC 2.7.2.3). Catalysed by phosphoglycerate kinase: UA74_12355.
(3) 3-Phospho-D-glyceroyl phosphate => D-Glyceraldehyde 3-phosphate. D-Glyceraldehyde 3-phosphate + Orthophosphate + NAD+ <=> 3-Phospho-D-glyceroyl phosphate + NADH + H+ (R01061, EC 1.2.1.12). Catalysed by glyceraldehyde 3-phosphate dehydrogenase (phosphorylating): UA74_12350.
(4) D-Glyceraldehyde 3-phosphate <=> Glycerone phosphate (R01015, EC 5.3.1.1). Catalysed by triosephosphate isomerase (TIM): UA74_12360.
(5) D-Glyceraldehyde 3-phosphate + Glycerone phosphate => D-Fructose 1,6-bisphosphate. D-Fructose 1,6-bisphosphate <=> Glycerone phosphate + D-Glyceraldehyde 3-phosphate (R01068, EC 4.1.2.13). Catalysed by fructose-bisphosphate aldolase, class II: UA74_19820, UA74_29460.
(6) D-Fructose 1,6-bisphosphate => D-Fructose 6-phosphate. D-Fructose 1,6-bisphosphate + H2O <=> D-Fructose 6-phosphate + Orthophosphate (R00762, EC 3.1.3.11). Catalysed by fructose-1,6-bisphosphatase II: UA74_04135.
(7) D-Fructose 6-phosphate + D-Glyceraldehyde 3-phosphate <=> D-Erythrose 4-phosphate + D-Xylulose 5-phosphate (R01067, EC 2.2.1.1). Catalysed by transketolase: UA74_12420, UA74_18660.
(8) D-Erythrose 4-phosphate + Glycerone phosphate => Sedoheptulose 1,7-bisphosphate. Sedoheptulose 1,7-bisphosphate <=> Glycerone phosphate + D-Erythrose 4-phosphate (R01829, EC 4.1.2.13). Catalysed by fructose-bisphosphate aldolase, class II: UA74_19820, UA74_29460.
(9) From the product of step 7: D-Erythrose 4-phosphate + D-Fructose 6-phosphate => Sedoheptulose 7-phosphate + D-Glyceraldehyde 3-phosphate. Sedoheptulose 7-phosphate + D-Glyceraldehyde 3-phosphate <=> D-Erythrose 4-phosphate + D-Fructose 6-phosphate (R08575, EC 2.2.1.2). Catalysed by transaldolase: UA74_12415.
(10) From the product of step 8: Sedoheptulose 1,7-bisphosphate => Sedoheptulose 7-phosphate. Reaction R01845. No gene is listed for this step.
(11) Sedoheptulose 7-phosphate + D-Glyceraldehyde 3-phosphate <=> D-Ribose 5-phosphate + D-Xylulose 5-phosphate (R01641, EC 2.2.1.1). Catalysed by transketolase: UA74_12420, UA74_18660.
(12) D-Ribose 5-phosphate <=> D-Ribulose 5-phosphate (R01056, EC 5.3.1.6). Catalysed by ribose 5-phosphate isomerase B: UA74_07975, UA74_17090, UA74_19975.
(13) From the product of step 11: D-Xylulose 5-phosphate => D-Ribulose 5-phosphate. D-Ribulose 5-phosphate <=> D-Xylulose 5-phosphate (R01529, EC 5.1.3.1). Catalysed by ribulose-phosphate 3-epimerase: UA74_12300.
(14) D-Ribulose 5-phosphate => D-Ribulose 1,5-bisphosphate. Reaction R01523. No gene is listed for this step.

[Further reactions]
  Oxaloacetate => (S)-Malate. (S)-Malate + NAD+ <=> Oxaloacetate + NADH + H+ (R00342, EC 1.1.1.37). Catalysed by malate dehydrogenase: UA74_27580.

Name of this pathway: Carbon fixation in photosynthetic organisms - Actinoalloteichus fjordicus
KEGG pathway acad00710
Class: Metabolism > Energy metabolism
